Organism: Candidatus Protochlamydia naegleriophila KNic, genome GCF_001499655.1 (Chlamydiota); 4 of 8 orthologous groups of one pathway present.

- PlsC, 1-acyl-sn-glycerol-3-phosphate acyltransferase (COG0204; EC 2.3.1.51): PNK_RS02245 (WP_059060033.1, 210 aa), PNK_RS03185 (WP_059060262.1, 910 aa), PNK_RS10125 (WP_158021785.1, 148 aa), PNK_RS11955 (WP_079992926.1, 598 aa)
  a 1-acyl-sn-glycero-3-phosphate + an acyl-CoA = a 1,2-diacyl-sn-glycero-3-phosphate + CoA
- Cls, Phosphatidylserine/phosphatidylglycerophosphate/cardiolipin synthase (COG1502; EC 2.7.8.8): PNK_RS07435 (WP_059061254.1, 352 aa)
  a CDP-1,2-diacyl-sn-glycerol + L-serine = a 1,2-diacyl-sn-glycero-3-phospho-L-serine + CMP + H(+)
- Psd, Phosphatidylserine decarboxylase (COG0688; EC 4.1.1.65): PNK_RS11565 (WP_059062163.1, 309 aa)
  a 1,2-diacyl-sn-glycero-3-phospho-L-serine + H(+) = a 1,2-diacyl-sn-glycero-3-phosphoethanolamine + CO2
- PgsA, Phosphatidylglycerophosphate synthase (COG0558; EC 2.7.8.5): PNK_RS01295 (WP_032124899.1, 170 aa), PNK_RS07850 (WP_032124219.1, 205 aa)
  a CDP-1,2-diacyl-sn-glycerol + sn-glycerol 3-phosphate = a 1,2-diacyl-sn-glycero-3-phospho-(1'-sn-glycero-3'-phosphate) + CMP + H(+)
Not found in this genome: PlsB (COG2937), CdsA (COG0575), PgpA (COG1267), PgpB (COG0671)

Pathway or system: Phospholipid biosynthesis.
